Pathway: Vancomycin resistance - Saccharibacillus brassicae
KEGG pathway saca01502
Organism: Saccharibacillus brassicae (Prokaryotes > Bacteria > Bacilli > Saccharibacillus)
Derived from the reference map by orthology, which does not show that the pathway is active here.
Class: Human Diseases > Drug resistance: antimicrobial

## Genes
- FFV09_14015: D-alanine--D-alanine ligase [K01921; EC 6.3.2.4]
- alr (FFV09_16870): alanine racemase [K01775; EC 5.1.1.1]
- FFV09_02795: UDP-N-acetylmuramoyl-tripeptide--D-alanyl-D-alanine ligase [K01929; EC 6.3.2.10]
- FFV09_02790: phospho-N-acetylmuramoyl-pentapeptide-transferase [K01000; EC 2.7.8.13]
- mraY (FFV09_07955): phospho-N-acetylmuramoyl-pentapeptide-transferase [K01000; EC 2.7.8.13]
- murG (FFV09_02780): undecaprenyldiphospho-muramoylpentapeptide beta-N-acetylglucosaminyltransferase [K02563; EC 2.4.1.227]
- FFV09_06235: undecaprenyldiphospho-muramoylpentapeptide beta-N-acetylglucosaminyltransferase [K02563; EC 2.4.1.227]
- FFV09_10065: M15 family metallopeptidase [K07260; EC 3.4.17.14]
- FFV09_13700: M15 family metallopeptidase [K07260; EC 3.4.17.14]
